A KEGG organism pathway
Organism: Roseomonas marmotae (Prokaryotes > Bacteria > Alphaproteobacteria > Roseomonas)
Genes are placed on KEGG's reference pathway by orthology. The organism may not use every step.
Only part of this genome's gene assignments is listed here.

Reactions
- Phosphoenolpyruvate <=> 3-Phosphonopyruvate (R00661, EC 5.4.2.9). Catalysed by phosphoenolpyruvate phosphomutase: aepX (IAI58_18640).
- 3-Phosphonopyruvate => Phosphonoacetaldehyde. 3-Phosphonopyruvate <=> Phosphonoacetaldehyde + CO2 (R04053, EC 4.1.1.82). Catalysed by phosphonopyruvate decarboxylase: aepY (IAI58_18635).
- alpha-D-Ribose 1-methylphosphonate 5-triphosphate => alpha-D-Ribose 1-methylphosphonate 5-phosphate. alpha-D-Ribose 1-methylphosphonate 5-triphosphate + H2O <=> alpha-D-Ribose 1-methylphosphonate 5-phosphate + Diphosphate (R10186, EC 3.6.1.63). Catalysed by alpha-D-ribose 1-methylphosphonate 5-triphosphate diphosphatase: IAI58_11025.
- alpha-D-Ribose 1,2-cyclic phosphate 5-phosphate => D-Ribose 1,5-bisphosphate. alpha-D-Ribose 1,2-cyclic phosphate 5-phosphate + H2O <=> D-Ribose 1,5-bisphosphate (R10205, EC 3.1.4.55). Catalysed by phosphoribosyl 1,2-cyclic phosphate phosphodiesterase: IAI58_11230.
- 2-Aminoethylphosphonate => Phosphonoacetaldehyde. 2-Aminoethylphosphonate + Pyruvate <=> Phosphonoacetaldehyde + L-Alanine (R04152, EC 2.6.1.37). Catalysed by 2-aminoethylphosphonate-pyruvate transaminase: IAI58_00090, IAI58_18625.

The pathway described above: Phosphonate and phosphinate metabolism - Roseomonas marmotae
KEGG pathway rmt00440
Class: Metabolism > Metabolism of other amino acids
